# Ascorbate Metabolism (PW394607)

Organism: Paenibacillus lactis 154
Category: Metabolic
Propagated by homology from PW000793

## Summary
E. coli is able to utilize L-ascorbate (vitamin C) as the sole source of carbon under anaerobic and aerobic conditions. Ascorbic acid in the cytoplasm is processed through a spontaneous reaction with a hydrogen ion and hydrogen peroxide, producing water, dehydroascorbic acid and ascorbic acid. Dehydroascorbic acid reacts with water spontaneously producing an isomer, dehydroascorbate (bicyclic form). The compound then loses a hydrogen ion resulting in a 2,3-Diketo-L-gulonate which is then reduced through a NADH dependent 2,3 diketo-L-gulonate reductase, releasing a NAD and 3-Dehydro-L-gulonate. 3-Dehydro-L-gulonate is phosphorylated through an ATP mediated L-xylulose/3-keto-L-gulonate kinase resulting in an ADP, hydrogen ion and a 3-Keto-L-gulonate 6 phosphate. L-ascorbate can also be imported and converted to L-ascorbate-6-phosphate by the L-ascorbate PTS transporter. L-ascorbate-6-phosphate reacts with a probable L-ascorbate-6-phosphate lactonase ulaG, resulting in a 3-keto-L-gulonate 6-phosphate. The compound 3-keto-L-gulonate 6-phosphate can then be processed aerobically or anaerobically. Aerobic: 3-keto-L-gulonate 6-phosphate is decarboxylated by a 3-keto-L-gulonate-6-phosphate decarboxylase ulaD, releasing carbon dioxide and L-xylulose-5-phosphate, which is then changed into an isomer by L-ribulose-5-phosphate 3-epimerase ulaE, resulting in L-ribulose 5-phosphate. The product also changes into a different isomer through a L-ribulose-5-phosphate 4-epimerase ulaF resulting in Xylulose 5-phosphate, which is finally used as part of the pentose phosphate pathway. Anaerobic: 3-keto-L-gulonate 6-phosphate is decarboxylated by 3-keto-L-gulonate 6-phosphate decarboxylase sgbH, releasing carbon dioxide and L-xylulose-5-phosphate, which is changed into an isomer by predicted L-xylulose 5-phosphate 3-epimerase, resulting in L-ribulose 5-phosphate. The product again changes into a different isomer through a L-ribulose-5-phosphate 4-epimerase resulting in Xylulose 5-phosphate. Xylulose 5-phosphate then continues as part of the pentose phosphate pathway. Expression of the ula regulon is regulated by the L-ascorbate 6-phosphate-binding repressor UlaR and by cAMP-CRP. Under aerobic conditions, metabolism of L-ascorbate is hindered by the special reactivity and toxicity of this compound in the presence of oxygen.

## Reactions among these elements
1. Hydrogen peroxide + Hydrogen Ion + 2 Ascorbic acid => Dehydroascorbic acid + Ascorbic acid + 2 Water
2. Dehydroascorbic acid => 2,3-Diketo-L-gulonate + Hydrogen Ion
3. Dehydroascorbic acid + Water => dehydroascorbate (bicyclic form)
4. dehydroascorbate (bicyclic form) => Hydrogen Ion + 2,3-Diketo-L-gulonate
5.  L-ribulose 5-phosphate => Xylulose 5-phosphate; catalyst: L-ribulose-5-phosphate 4-epimerase

## Proteins
Beta-lactamase; Xylulose kinase; L-ribulose-5-phosphate 4-epimerase; Xylose isomerase; Phosphocarrier protein HPr

## Genes in the diagram
PaelaDRAFT_0150, xylB, PaelaDRAFT_5499, PaelaDRAFT_1017, PaelaDRAFT_2120, PaelaDRAFT_0458, PaelaDRAFT_5853, PaelaDRAFT_3136, PaelaDRAFT_3135, PaelaDRAFT_3134

## Compounds and other labels in the diagram
2,3-Diketo-L-gulonate; 3-Dehydro-L-gulonate; 3-keto-L-gulonate 6-phosphate; Adenosine diphosphate; Adenosine triphosphate; Ascorbic acid; Carbon dioxide; dehydroascorbate (bicyclic form); Dehydroascorbic acid; Hydrogen Ion; Hydrogen peroxide; L-ascorbate 6-phosphate;  L-ribulose 5-phosphate; L-xylulose -5-phosphate; NAD; NADH; Phosphate; Phosphotransferase system ; Protein; Water; Xylulose 5-phosphate